Protein lipoylation via exogenous pathway in Thermoanaerobacterium xylanolyticum LX-11

Class: Protein modification. Proteins placed by automatic annotation (unreviewed entries).

Sub-pathway: protein N(6)-(lipoyl)lysine from lipoate
Step 1 of 2: lipoate--protein ligase (EC 6.3.1.20). Genes: Thexy_0913 (F6BJI4)
  L-lysyl-[lipoyl-carrier protein] + (R)-lipoate + ATP = N(6)-[(R)-lipoyl]-L-lysyl-[lipoyl-carrier protein] + AMP + diphosphate + H(+) [RHEA:49288]
